# ANKRD13C
Organism: Homo sapiens

Predicted complexes listed under this subunit:
- CPLX1, CPLX2, ANKRD13C [hu.MAP2]
- CPLX1, CPLX2, ANKRD13C, SCYL1 [hu.MAP3]